Organism: Fusarium gaditjirri. Proteins placed by automatic annotation (unreviewed entries).

Other members. Genes: FGADI_13306 (A0A8H4SQ76), FGADI_12644 (A0A8H4SRW8), FGADI_12143 (A0A8H4STB3), FGADI_11242 (A0A8H4SV04), FGADI_11192 (A0A8H4SVQ3), FGADI_9571 (A0A8H4SZP7), FGADI_7465 (A0A8H4T519), FGADI_7240 (A0A8H4T5V1), FGADI_6806 (A0A8H4T6W3), FGADI_5025 (A0A8H4TB51), FGADI_4794 (A0A8H4TC29), FGADI_2991 (A0A8H4TH11), FGADI_1481 (A0A8H4TKT2), FGADI_11269 (A0A8H4WQB2), FGADI_7182 (A0A8H4WVE2)

Pathway: glycosylphosphatidylinositol-anchor biosynthesis (glycolipid biosynthesis) in Fusarium gaditjirri.
